Pathway: Protein export - Suncus etruscus (white-toothed pygmy shrew)
KEGG pathway setr03060
Organism: Suncus etruscus (white-toothed pygmy shrew) (Eukaryotes > Animals > Mammals > Eulipotyphla)
The steps and any description are KEGG's general ones. This genome's genes are matched to them by orthology.
Class: Genetic Information Processing > Folding, sorting and degradation

The protein export is the active transport of proteins from the cytoplasm to the exterior of the cell, or to the periplasmic compartment in Gram-negative bacteria. The sec dependent pathway is the general protein export system that transports newly synthesized proteins into or across the cell membrane. The translocation channel is formed from a conserved trimeric membrane protein complex, called the Sec61/SecY complex. The twin-arginine translocation (Tat) pathway is another protein transport system that transports folded proteins in bacteria, archaea, and chloroplasts. Many Tat systems comprise three functionally different membrane proteins, TatA, TatB, and TatC, but TatA and TatE seem to have overlapping functions, with TatA having by far the more important role.

## Genes
* 126004338: ATPase GET3-like [K01551; EC 7.3.2.7, 7.3.-.-]
* GET3 (126030345): ATPase GET3 [K01551; EC 7.3.2.7, 7.3.-.-]
* SRP19 (126011909): signal recognition particle subunit SRP19 [K03105]
* SRP54 (125998542): signal recognition particle 54 kDa protein isoform X1 [K03106; EC 3.6.5.4]
* SRP68 (126004168): signal recognition particle subunit SRP68 [K03107]
* SRP72 (126032280): signal recognition particle subunit SRP72 [K03108]
* 126032542: signal recognition particle subunit SRP72 [K03108]
* SRP9 (126013518): signal recognition particle subunit SRP9 [K03109]
* OXA1L (126001369): YidC/Oxa1 family membrane protein insertase [K03217]
* 126003830: protein transport protein Sec61 subunit gamma-like [K07342]
* 126006888: LOW QUALITY PROTEIN: protein transport protein Sec61 subunit gamma-like [K07342]
* 126013597: protein transport protein Sec61 subunit gamma-like [K07342]
* SEC61G (126013969): protein transport protein Sec61 subunit gamma [K07342]
* SEC61B (126003897): protein transport protein Sec61 subunit beta [K09481]
* HSPA5 (126009406): LOW QUALITY PROTEIN: endoplasmic reticulum chaperone BiP [K09490; EC 5.6.1.10]
* SEC63 (126005864): translocation protein SEC63 homolog [K09540]
* IMMP1L (126018011): mitochondrial inner membrane protease subunit 1 [K09647; EC 3.4.21.-]
* IMMP2L (126022695): mitochondrial inner membrane protease subunit 2 [K09648; EC 3.4.21.-]
* SEC61A1 (125998247): protein transport protein Sec61 subunit alpha [K10956]
* SEC61A2 (126013878): protein transport protein Sec61 subunit alpha [K10956]
* SRPRB (126012168): signal recognition particle receptor subunit beta [K12272]
* SEC62 (126010853): translocation protein SEC62 [K12275]
* 126001974: signal peptidase complex subunit 1 [K12946; EC 3.4.-.-]
* SPCS1 (126013227): signal peptidase complex subunit 1 [K12946; EC 3.4.-.-]
* SPCS2 (126018426): signal peptidase complex subunit 2 [K12947; EC 3.4.-.-]
* SPCS3 (126005983): signal peptidase complex subunit 3 [K12948; EC 3.4.-.-]
* SEC11C (126020573): signal peptidase complex catalytic subunit SEC11C [K13280; EC 3.4.21.89]
* 126020574: signal peptidase complex catalytic subunit SEC11C-like [K13280; EC 3.4.21.89]
* SEC11A (126022413): signal peptidase complex catalytic subunit SEC11A [K13280; EC 3.4.21.89]
* SRPRA (126016329): signal recognition particle receptor subunit alpha [K13431]
* SGTA (126031163): small glutamine-rich tetratricopeptide repeat-containing protein alpha [K16365]
* GET1 (126025613): guided entry of tail-anchored proteins factor 1 [K22384]
* GET4 (126030460): Golgi to ER traffic protein 4 homolog [K23387]
* UBL4A (125999089): ubiquitin-like protein 4A [K23388]
* BAG6 (125996218): large proline-rich protein BAG6 [K23390]
* TMEM208 (126027450): SRP-independent targeting protein 2 [K27164]
